A KEGG organism pathway
Organism: Pyrodictium delaneyi (Prokaryotes > Archaea > Thermoproteota > Pyrodictium)
The steps and any description are KEGG's general ones. This genome's genes are matched to them by orthology.

[Genes]
- Pyrde_0462: hypothetical protein [K07342]
- Pyrde_1121: hypothetical protein [K07151; EC 2.4.99.18]
- Pyrde_1267: putative cell division protein [K13525]
- Pyrde_1872: AAA family ATPase, CDC48 subfamily [K13525]
- Pyrde_0975: Molecular chaperone (small heat shock protein) [K13993]
- Pyrde_1068: Small heat shock protein [K13993]
- Pyrde_0510: translation initiation factor IF-2 subunit alpha [K03237]

This pathway is Protein processing in endoplasmic reticulum - Pyrodictium delaneyi.
KEGG pathway pdl04141
Class: Genetic Information Processing > Folding, sorting and degradation
